Organism: Homo sapiens
Evidence: text mining, prediction, high-throughput screens or automatic expansion of pathway diagrams; not curated as such by hand

Text-mined or predicted regulation:
Transcription factors without a cited paper, each regulates transcription of [this gene product]: EGR1 [PAZAR, DoRothEA confidence D]

Target: OR13C9
Identifier: Q8NGT0
Protein name: Olfactory receptor 13C9